L-lysine degradation via saccharopine pathway in Spirosoma pollinicola

Class: Amino-acid degradation. Proteins placed by automatic annotation (unreviewed entries).

Sub-pathway: glutaryl-CoA from L-lysine
Step 6 of 6: dihydrolipoyllysine-residue succinyltransferase (EC 2.3.1.61). Genes: CWM47_11800 (A0A2K8YXU0)
  N(6)-[(R)-dihydrolipoyl]-L-lysyl-[protein] + succinyl-CoA = N(6)-[(R)-S(8)-succinyldihydrolipoyl]-L-lysyl-[protein] + CoA [RHEA:15213]
